A KEGG organism pathway
Organism: Blastomonas sp. RAC04 (Prokaryotes > Bacteria > Alphaproteobacteria > Blastomonas)
Projected from a reference pathway through KEGG orthologs, so not all of it need apply to this organism.

Reactions:
- 2-Fluorobenzoate => 2-Fluorocyclohexadiene-cis,cis-1,2-diol-1-carboxylate. 2-Fluorobenzoate + NADH + H+ + Oxygen <=> 2-Fluorocyclohexadiene-cis,cis-1,2-diol-1-carboxylate + NAD+ (R08100, EC 1.14.12.10). Catalysed by benzoate/toluate 1,2-dioxygenase subunit alpha: BSY18_3476, BSY18_3983; benzoate/toluate 1,2-dioxygenase subunit beta: BSY18_3478, benB (BSY18_3982).
- 2-Fluorobenzoate => 6-Fluorocyclohexadiene-cis,cis-1,2-diol-1-carboxylate. 2-Fluorobenzoate + NADH + H+ + Oxygen <=> 6-Fluorocyclohexadiene-cis,cis-1,2-diol-1-carboxylate + NAD+ (R08101, EC 1.14.12.10). Catalysed by benzoate/toluate 1,2-dioxygenase subunit alpha: BSY18_3476, BSY18_3983; benzoate/toluate 1,2-dioxygenase subunit beta: BSY18_3478, benB.
- 3-Fluorocatechol => 2-Fluoro-cis,cis-muconate. 3-Fluorocatechol + Oxygen <=> 2-Fluoro-cis,cis-muconate (R08114, EC 1.13.11.1). Catalysed by catechol 1,2-dioxygenase: BSY18_3984.
- 5-Fluoromuconolactone => 2-Maleylacetate. 5-Fluoromuconolactone + H2O <=> 2-Maleylacetate + Hydrofluoric acid (R08120, EC 3.1.1.45). Catalysed by carboxymethylenebutenolidase: BSY18_2980.
- 4-Fluorocatechol => 3-Fluoro-cis,cis-muconate. 4-Fluorocatechol + Oxygen <=> 3-Fluoro-cis,cis-muconate (R08115, EC 1.13.11.1). Catalysed by catechol 1,2-dioxygenase: BSY18_3984.
- 3-Fluoro-cis,cis-muconate <=> 4-Fluoromuconolactone (R08116, EC 5.5.1.1). Catalysed by muconate cycloisomerase: BSY18_3986.
- 4-Fluoromuconolactone => 2-Maleylacetate. 4-Fluoromuconolactone + H2O <=> 2-Maleylacetate + Hydrofluoric acid (R08121, EC 3.1.1.45). Catalysed by carboxymethylenebutenolidase: BSY18_2980.
- 3-Fluorobenzoate => 3-Fluorocyclohexadiene-cis,cis-1,2-diol-1-carboxylate. 3-Fluorobenzoate + NADH + Oxygen + H+ <=> 3-Fluorocyclohexadiene-cis,cis-1,2-diol-1-carboxylate + NAD+ (R08108, EC 1.14.12.10). Catalysed by benzoate/toluate 1,2-dioxygenase subunit alpha: BSY18_3476, BSY18_3983; benzoate/toluate 1,2-dioxygenase subunit beta: BSY18_3478, benB.
- 3-Fluorocyclohexadiene-cis,cis-1,2-diol-1-carboxylate => 3-Fluorocatechol. 3-Fluorocyclohexadiene-cis,cis-1,2-diol-1-carboxylate + NAD+ <=> 3-Fluorocatechol + NADH + CO2 + H+ (R08111, EC 1.3.1.25). Catalysed by dihydroxycyclohexadiene carboxylate dehydrogenase: BSY18_3981.
- 3-Fluorobenzoate => 5-Fluorocyclohexadiene-cis,cis-1,2-diol-1-carboxylate. 3-Fluorobenzoate + NADH + H+ + Oxygen <=> 5-Fluorocyclohexadiene-cis,cis-1,2-diol-1-carboxylate + NAD+ (R08109, EC 1.14.12.10). Catalysed by benzoate/toluate 1,2-dioxygenase subunit alpha: BSY18_3476, BSY18_3983; benzoate/toluate 1,2-dioxygenase subunit beta: BSY18_3478, benB.
- 5-Fluorocyclohexadiene-cis,cis-1,2-diol-1-carboxylate => 4-Fluorocatechol. 5-Fluorocyclohexadiene-cis,cis-1,2-diol-1-carboxylate + NAD+ <=> 4-Fluorocatechol + NADH + CO2 + H+ (R08112, EC 1.3.1.25). Catalysed by dihydroxycyclohexadiene carboxylate dehydrogenase: BSY18_3981.
- 4-Fluorobenzoate => 4-Fluorocyclohexadiene-cis,cis-1,2-diol-1-carboxylate. 4-Fluorobenzoate + NADH + H+ + Oxygen <=> 4-Fluorocyclohexadiene-cis,cis-1,2-diol-1-carboxylate + NAD+ (R08110, EC 1.14.12.10). Catalysed by benzoate/toluate 1,2-dioxygenase subunit alpha: BSY18_3476, BSY18_3983; benzoate/toluate 1,2-dioxygenase subunit beta: BSY18_3478, benB.
- 4-Fluorocyclohexadiene-cis,cis-1,2-diol-1-carboxylate => 4-Fluorocatechol. 4-Fluorocyclohexadiene-cis,cis-1,2-diol-1-carboxylate + NAD+ <=> 4-Fluorocatechol + NADH + CO2 + H+ (R08113, EC 1.3.1.25). Catalysed by dihydroxycyclohexadiene carboxylate dehydrogenase: BSY18_3981.

The pathway described above: Fluorobenzoate degradation - Blastomonas sp. RAC04
KEGG pathway blas00364
Class: Metabolism > Xenobiotics biodegradation and metabolism
